MapMan bin: RNA biosynthesis > RNA polymerase II-dependent transcription > transcription co-activation > TFIId complex > component TAF11
Species: Coffea canephora
Database: MapMan bin assignment (PLAZA 5.0)
Identifier: 15.3.4.2.7
Parent bin: RNA biosynthesis > RNA polymerase II-dependent transcription > transcription co-activation > TFIId complex

Genes assigned to this bin (1):
- Cc09_g04540
